Ribosome - Aquimarina rhodophyticola
KEGG pathway arho03010
Organism: Aquimarina rhodophyticola (Prokaryotes > Bacteria > Bacteroidota > Aquimarina)
Derived from the reference map by orthology, which does not show that the pathway is active here.
Only part of this genome's gene assignments is listed here.
Class: Genetic Information Processing > Translation

## Genes
- rplJ (ACE939_09710): large subunit ribosomal protein L10 [K02864]
- rplK (ACE939_09720): large subunit ribosomal protein L11 [K02867]
- rplN (ACE939_00335): large subunit ribosomal protein L14 [K02874]
- rplO (ACE939_00380): large subunit ribosomal protein L15 [K02876]
- rplP (ACE939_00320): large subunit ribosomal protein L16 [K02878]
- rplR (ACE939_00365): large subunit ribosomal protein L18 [K02881]
- rplT (ACE939_02335): large subunit ribosomal protein L20 [K02887]
- rplU (ACE939_14185): large subunit ribosomal protein L21 [K02888]
- rplW (ACE939_00295): large subunit ribosomal protein L23 [K02892]
- rplX (ACE939_00340): large subunit ribosomal protein L24 [K02895]
- rpmA (ACE939_14190): large subunit ribosomal protein L27 [K02899]
- rpmB (ACE939_01935): large subunit ribosomal protein L28 [K02902]
- rpmC (ACE939_00325): large subunit ribosomal protein L29 [K02904]
- rplC (ACE939_00285): large subunit ribosomal protein L3 [K02906]
- rpmD (ACE939_00375): large subunit ribosomal protein L30 [K02907]
- rpmG (ACE939_01940): large subunit ribosomal protein L33 [K02913]
- rpmH (ACE939_07705): large subunit ribosomal protein L34 [K02914]
- ykgO (ACE939_00395): large subunit ribosomal protein L36 [K02919]
- rplE (ACE939_00345): large subunit ribosomal protein L5 [K02931]
- rplL (ACE939_09705): large subunit ribosomal protein L7/L12 [K02935]
- rplI (ACE939_05210): large subunit ribosomal protein L9 [K02939]
- rpsA (ACE939_06575): small subunit ribosomal protein S1 [K02945]
- rpsL (ACE939_00265): small subunit ribosomal protein S12 [K02950]
- rpsM (ACE939_00400): small subunit ribosomal protein S13 [K02952]
- rpsN (ACE939_00350): small subunit ribosomal protein S14 [K02954]
- rpsQ (ACE939_00330): small subunit ribosomal protein S17 [K02961]
- rpsR (ACE939_05205): small subunit ribosomal protein S18 [K02963]
- rpsS (ACE939_00305): small subunit ribosomal protein S19 [K02965]
- rpsB (ACE939_11485): small subunit ribosomal protein S2 [K02967]
- rpsU (ACE939_09775): small subunit ribosomal protein S21 [K02970]
- rpsC (ACE939_00315): small subunit ribosomal protein S3 [K02982]
- rpsD (ACE939_00410): small subunit ribosomal protein S4 [K02986]
- rpsE (ACE939_00370): small subunit ribosomal protein S5 [K02988]
- rpsF (ACE939_05200): small subunit ribosomal protein S6 [K02990]
- rpsG (ACE939_00270): small subunit ribosomal protein S7 [K02992]
- rpsH (ACE939_00355): small subunit ribosomal protein S8 [K02994]
- rpsI (ACE939_11480): small subunit ribosomal protein S9 [K02996]
